Organism: Ostreococcus lucimarinus
Source: MapMan bin assignment (Mercator4 X4, Ensembl Plants 39)

Genes assigned to this bin (1):
- OSTLU_41236 (hypothetical protein)

MapMan bin: RNA processing > RNA modification > rRNA/tRNA methylation > C/D small nucleolar ribonucleoprotein (snoRNP) rRNA methylation complex > Snu13 component
Identifier: 16.7.7.5.4
Parent bin: RNA processing > RNA modification > rRNA/tRNA methylation > C/D small nucleolar ribonucleoprotein (snoRNP) rRNA methylation complex
